Organism: Oryza sativa Kitaake
Source: MapMan bin assignment (PLAZA 5.0)

Genes assigned to this bin (2):
- OsKitaake07g048300
- OsKitaake12g063700

MapMan bin: RNA biosynthesis > DNA-dependent RNA polymerase (Pol) complexes > Pol I-V shared regulatory components > subunit 11
Identifier: 15.1.6.9
Parent bin: RNA biosynthesis > DNA-dependent RNA polymerase (Pol) complexes > Pol I-V shared regulatory components
